EMBL GEMs Nitratireductor aquibiodomus NL21 JCM 21793: Glycerolipid metabolism
Organism: Nitratireductor aquibiodomus NL21 JCM 21793
3 reactions and 6 genes.
The model file names no subsystems; reactions are grouped by the subsystem or pathway that their identifiers have in BiGG, VMH, KEGG or MetaCyc, so a group may be only a fragment of its pathway.

1. Alcohol dehydrogenase  glycerol  NADP (ALCD19y), EC 1.1.1.72
   D-Glyceraldehyde + H+ + NADPH => Glycerol + NADP+  (cytosol)
   Genes: WP_025031241.1 or WP_025031508.1

2. Dihydroxyacetone kinase (DHAK), EC 2.7.1.29
   ATP + Dihydroxyacetone => ADP + Dihydroxyacetone phosphate + H+  (cytosol)
   Genes: WP_025031177.1 or WP_025031230.1

3. D-Glyceraldehyde dehydrogenase (GLYALDDr), EC 1.2.1.3
   D-Glyceraldehyde + H2O + NAD+ => (R)-Glycerate + 2 H+ + NADH  (cytosol)
   Genes: WP_025029554.1 or WP_025031497.1